EMBL GEMs Mycobacterium confluentis DSM 44017: Pentose and glucuronate interconversions
Organism: Mycobacterium confluentis DSM 44017
3 reactions and 2 genes.
The model file names no subsystems; reactions are grouped by the subsystem or pathway that their identifiers have in BiGG, VMH, KEGG or MetaCyc, so a group may be only a fragment of its pathway.

- H+ [extracellular space] + Ribitol [extracellular space] => H+ [cytosol] + Ribitol [cytosol]. Ribitol transport in via proton symporter, no gene assigned.
- NAD+ + Ribitol <=> H+ + NADH + D-Ribulose in the cytosol. Ribitol dehydrogenase (EC 1.1.1.56), encoded by WP_085153861.1.
- ATP + D-Ribulose => ADP + H+ + D-Ribulose 5-phosphate in the cytosol. RBK Dr (EC 2.7.1.16, 2.7.1.47), encoded by WP_085149413.1.

Genes: WP_085149413.1, WP_085153861.1